One subsystem of EMBL GEMs Streptomyces rochei NRRL B 2410, a genome-scale metabolic model of Streptomyces rochei NRRL B 2410: 6 reactions and 7 genes.
The model file names no subsystems; reactions are grouped by the subsystem or pathway that their identifiers have in BiGG, VMH, KEGG or MetaCyc, so a group may be only a fragment of its pathway.

1. 4 Hydroxyphenylpyruvateoxygen oxidoreductase, EC 1.13.11.27
   3-(4-Hydroxyphenyl)pyruvate + O2 -> CO2 + Homogentisate  (cytosol)
   Genes: hppD or WP_086875482.1

2. Homogentisateoxygen 1 2 oxidoreductase  decyclizing, EC 1.13.11.5
   O2 + Homogentisate -> H+ + 4 Maleylacetoacetate  (cytosol)
   Genes: hmgA

3. Maleylacetoacetate isomerase, EC 5.2.1.2
   4 Maleylacetoacetate -> 4 Fumarylacetoacetate  (cytosol)

4. Fumarylacetoacetase, EC 3.7.1.2
   H2O + 4 Fumarylacetoacetate -> Acetoacetate + Fumarate + H+  (cytosol)
   Genes: WP_086875703.1

5. 2-hydroxyhepta-2,4-diene-1,7-dioate isomerase
   2-Hydroxyhepta-2-4-dienedioate <-> 2-Oxohept-3-ene-1,7-dioate  (cytosol)
   Genes: P7W03_RS25550 or P7W03_RS33620

6. 2-oxo-hept-3-ene-1,7-dioate hydratase, EC 4.2.1.-
   H2O + 2-Oxohept-3-ene-1,7-dioate -> 2,4-Dihydroxyhept-2-enedioate  (cytosol)
   Genes: WP_019325348.1

Subsystem: Tyrosine metabolism